# Phytohormone action > cytokinin > conjugation and degradation > cytokinin dehydrogenase

Organism: Brachypodium distachyon
Source: MapMan bin assignment (PLAZA 5.0)

Genes assigned to this bin (12):
Bradi5g16083, LOC100821104, LOC100821608, LOC100825123, LOC100825364, LOC100826954, LOC100833368, LOC100834512, LOC100835621, LOC100839711, LOC100843361, LOC106866016

Identifier: 11.4.3.2
Parent bin: Phytohormone action > cytokinin > conjugation and degradation
